# Protein homeostasis > ubiquitin-proteasome system > ubiquitin-fold protein conjugation > Cullin-based ubiquitylation complexes > SKP1-CUL1-FBX (SCF) E3 ubiquitin ligase complexes > F-BOX substrate adaptor activities > substrate adaptor (FBX)

Organism: Aegilops tauschii
Source: MapMan bin assignment (PLAZA 5.0)

Genes assigned to this bin (35):
- AET5Gv20565200
- AET6Gv20177600
- AET7Gv20593000
- AET3Gv20432700
- AET4Gv20465500
- AET1Gv20795700
- AET2Gv20686700
- AET2Gv20258200
- AET1Gv20139100
- AET4Gv20779400
- AET2Gv20811100
- AET7Gv20729600
- AET2Gv20740500
- AET5Gv20884000
- AET4Gv20172900
- AET3Gv20833100
- AET6Gv20177700
- AET1Gv20358600
- AET1Gv20642300
- AET3Gv20912000
- AET5Gv20407500
- AET1Gv20285200
- AET1Gv20729400
- AET3Gv20583400
- AET2Gv20718200
- AET7Gv20991100
- AET7Gv20323100
- AET4Gv20594200
- AET7Gv20461500
- AET3Gv20238100
- AET3Gv20717500
- AET3Gv20756700
- AET5Gv20170200
- AET2Gv21183300
- AET2Gv20431800

Identifier: 19.2.2.8.1.4.3
Parent bin: Protein homeostasis > ubiquitin-proteasome system > ubiquitin-fold protein conjugation > Cullin-based ubiquitylation complexes > SKP1-CUL1-FBX (SCF) E3 ubiquitin ligase complexes > F-BOX substrate adaptor activities
